Glycerol degradation via glycerol kinase pathway in Haloquadratum walsbyi DSM 16790

Class: Polyol metabolism. Proteins placed by automatic annotation (unreviewed entries).

Sub-pathway: glycerone phosphate from sn-glycerol 3-phosphate (anaerobic route)
Step 1 of 1: glycerol-3-phosphate dehydrogenase (EC 1.1.5.3). Genes: glpA1 (HQ_1734A, Q18JE7)
  a quinone + sn-glycerol 3-phosphate = dihydroxyacetone phosphate + a quinol [RHEA:18977]
